cyanate degradation

Organism: Amaranthus hypochondriacus
Source: AhypochondriacusCyc enzyme list, placed on PMN pathways by enzyme name (computationally predicted pathway/genome database)

Identifier: CYANCAT-PWY
Synonyms: cyanate catabolism
Pathway class: Detoxification; Nitrogen Compound Metabolism
Evidence in the reference record: experimental

Summary (from the reference record of this pathway):
General background: The catabolic activities involved in the degradation of cyanate in plants correspond to the outlined pathway in microorganisms [PMID 12232176]. The first enzyme, catalyzing the hydratation of cyanate to form the intermediate carbamate and final products ammonia and carbon dioxide (former EC 4.3.99.1 has been changed to the present EC 4.2.1.104) has not yet been identified in Arabidopsis. The second step catalyzed by carbonic anhydrase (syn. carbonate dehydratase - EC 4.2.1.1) comprises the reversible hydration of CO2 to bicarbonate, a reaction underlying many diverse physiological processes [PMID 8673298]. About the pathway: Carbonic anhydrases (CA's) in plants are divided into three groups, α-CA, β-CA and γ-CA. Carbon anhydrases are zinc metalloenzymes representing one of the most abundant soluble proteins in leaves of higher plants. Although identified in the three domains of life: archaea, bacteria and plants, underlining their vital metabolic importance, none of the carbonic anhydrases have been characterized in plants on a biochemical basis. However, their various functions exceeding the mere detoxification of cyanate has been the late focus in research elucidating the catalytic function [PMID 12147257] and role of CA's in plant metabolism. To date eight α-CAs, six β-CAs [PMID 17407539] and three γ-CAs (plus two γ-CA like proteins) [PMID 15604675] [PMID 16407270] have been identified in Arabidopsis thaliana. The familie of β-CA, restricted to plants and other eucaryotes [PMID 8673298] has been found to be involved in maintaining the supply of CO2 for Rubisco in the chloroplast [PMID 1463847] [PMID 8029363] or as a cytosolic enzyme catalyzing bicarbonate synthesis to feed the PEP carboxylase [PMID 7520589]. Β-carbonic anhydrases are targeted toward chloroplast (βCA1, βCA5), cytosol (β-CA2, β-CA3), plasma membrane (β-CA4) and mitochondria (β-CA6). This targeting and specific induced expression of those genes indicates that β-CA's play particular roles in the various compartments, tissues and organs of plants [PMID 17407539]. The γ-CA's, including the γ-CA like proteins have been demonstrated to be part of the complex of mitochondrial complex I [PMID 15821992] forming one out of three subcomplexes, i.e. the spherical extra matrix domain [PMID 16407270].

Reaction steps:
1. carbamate + 2 H+ => CO2 + ammonium (EC 4.2.1.104; RXN0-5222; spontaneous)
   follows step 3
2. CO2 + H2O <=> hydrogen carbonate + H+ (EC 4.2.1.1; RXN0-5224)
   enzyme: carbonic anhydrase, encoded by AH004421, AH012602, AH012733, AH012600, AH012732, AH002403, AH012731, AH012601, AH018642, AH020706, AH004779, AH004420
3. cyanate + hydrogen carbonate + H+ => carbamate + CO2 (EC 4.2.1.104; R524-RXN)
   enzyme: cyanase, encoded by AH019895

Genes (13): AH004421, AH012602, AH012733, AH012600, AH012732, AH002403, AH012731, AH012601, AH018642, AH020706, AH004779, AH004420, AH019895
